CRISPR-Cas system in Symbiobacterium thermophilum IAM 14863

Genome GCF_000009905.1 (Clostridia); 9 of 46 orthologous groups present.

- Cas3, CRISPR-Cas type I system-associated endonuclease/helicase Cas3 (COG1203): STH_RS03415 (WP_050742089.1, 1034 aa), STH_RS17760 (WP_011194444.1, 719 aa)
- Cas1, CRISPR-Cas system-associated integrase Cas1 (COG1518): STH_RS03410 (WP_011194796.1, 307 aa)
- Cas5, CRISPR/Cas system-associated protein Cas5, RAMP superfamily (COG1688): STH_RS01640 (WP_242654562.1, 243 aa), STH_RS03435 (WP_011194801.1, 232 aa)
- Csa3, CRISPR-associated protein Csa3, CARF domain (COG3415): STH_RS18765 (WP_011195783.1, 175 aa)
- Cas7, CRISPR-Cas system type I effector complex subunit Cas7,  RAMP superfamily (COG3649): STH_RS01650 (WP_011194447.1, 370 aa)
- Cas6e, CRISPR-Cas system endoribonuclease Cas6e, RAMP superfamily (COG5934): STH_RS03430 (WP_011194800.1, 379 aa)
- Cas8c, CRISPR-Cas system type I-C effector complex large subunit Cas8c (COG5941): STH_RS01645 (WP_011194446.1, 591 aa)
- Cas8e, CRISPR-Cas system type I-E effector complex large subunit Cas8e (COG5942): STH_RS03420 (WP_043713234.1, 536 aa)
- Cse2gr11, CRISPR-Cas system type I-E effector complex small subunit Cse2 (COG5949): STH_RS16870 (WP_158506830.1, 177 aa)
Not found in this genome: Csm5 (COG1332), Cmr4 (COG1336), Csm3 (COG1337), Cas2 (COG1343), Cas10 (COG1353), Cmr1 (COG1367), Csm2 (COG1421), Cas4 (COG1468), Csx1 (COG1517), Csm4 (COG1567), Cas6 (COG1583), Cmr6 (COG1604), Cmr3 (COG1769), Cas7 (COG1857), Cas3 (COG2254), Cmr5 (COG3337), Cas9 (COG3513), Csm6 (COG4006), Cas4 (COG4343), Cas6a (COG5551), Cas10d (COG5930), Cas12a (COG5931), Cas3f (COG5932), Cas5f (COG5933), Cas6f (COG5935), Cas7f (COG5936), Cas8a4 (COG5937), Cas8b1 (COG5938), Cas8b2 (COG5939), Cas8b3 (COG5940), Cas8f (COG5943), Cas8g1 (COG5944), Csb1gr7 (COG5945), Csb5gr5 (COG5946), Csc1gr5 (COG5947), Csc2gr7 (COG5948), Csx10gr5 (COG5950)
